One subsystem of AGORA2 Lachnospiraceae nov ERR1022381, a genome-scale metabolic model of Lachnospiraceae nov ERR1022381, version 2.01: 10 reactions and 11 genes.
Reactions are grouped by the subsystem they have in other AGORA2 strains.

- D-ribulose 5-phosphate(2-) => 3,4-dihydroxy-2-butanone 4-phosphate + Formate + H+ in the cytoplasm. 3,4-Dihydroxy-2-butanone-4-phosphate synthase (EC 4.1.99.12), encoded by ERR1022381.contigs.RAST.CDS.2917 and ERR1022381.contigs.RAST.CDS.2917.
- 4-(1-D-Ribitylamino)-5-aminouracil + 3,4-dihydroxy-2-butanone 4-phosphate => 6,7-Dimethyl-8-(1-D-ribityl)lumazine + 2 H2O + phosphate in the cytoplasm. riboflavin synthase (EC 2.5.1.9), encoded by ERR1022381.contigs.RAST.CDS.2916.
- 2 6,7-Dimethyl-8-(1-D-ribityl)lumazine => 4-(1-D-Ribitylamino)-5-aminouracil + Riboflavin in the cytoplasm. riboflavin synthase (EC 2.5.1.9), encoded by ERR1022381.contigs.RAST.CDS.2918.
- ATP + Riboflavin => ADP + FMN + H+ in the cytoplasm. Riboflavin Kinase (EC 2.7.1.26), encoded by ERR1022381.contigs.RAST.CDS.1233 and ERR1022381.contigs.RAST.CDS.1233.
- ATP + FMN + H+ => FAD + Diphosphate in the cytoplasm. FMN Adenylyltransferase (EC 2.7.7.2), encoded by ERR1022381.contigs.RAST.CDS.1233 and ERR1022381.contigs.RAST.CDS.1233.
- GTP + 3 H2O => 2,5-Diamino-6-hydroxy-4-(5-phosphoribosylamino)-pyrimidine + Formate + 2 H+ + Diphosphate in the cytoplasm. GTP cyclohydrolase II (EC 3.5.4.25), encoded by ERR1022381.contigs.RAST.CDS.2917.
- 2,5-Diamino-6-hydroxy-4-(5-phosphoribosylamino)-pyrimidine + H2O + H+ => 5-Amino-6-(5-phosphoribosylamino)uracil + Ammonium in the cytoplasm. diaminohydroxyphosphoribosylaminopyrimidine deaminase (EC 3.5.4.26), encoded by ERR1022381.contigs.RAST.CDS.2919 and ERR1022381.contigs.RAST.CDS.2919.
- 5-Amino-6-(5-phosphoribosylamino)uracil + H+ + NADPH => 5-Amino-6-(5-phosphoribitylamino)uracil + NADP+ in the cytoplasm. 5-amino-6-(5-phosphoribosylamino)uracil reductase (EC 1.1.1.193), encoded by ERR1022381.contigs.RAST.CDS.2919.
- ATP + GTP => AMP + Guanosine 3-diphosphate 5-triphosphate + H+ in the cytoplasm. GTP diphosphokinase (EC 2.7.6.5), encoded by ERR1022381.contigs.RAST.CDS.2339 or ERR1022381.contigs.RAST.CDS.3841 or ERR1022381.contigs.RAST.CDS.3802 or ERR1022381.contigs.RAST.CDS.5069 or ERR1022381.contigs.RAST.CDS.2668.
- H2O + NMN => phosphate + N-Ribosylnicotinamide in the cytoplasm. 5-Nucleotidase (dTMP) (EC 3.1.3.35, 3.1.3.5, 3.1.3.89), encoded by ERR1022381.contigs.RAST.CDS.542.

Subsystem: Vitamin B2 metabolism